pAo_NRRL_471 (panAsp-GEM): Sulfur metabolism
Organism: Aspergillus oryzae
4 reactions and 7 genes.

1. Adenylylsulfate kinase (r518), EC 2.7.1.25
   5'-adenylyl sulfate + ATP => ADP + 3'-phospho-5'-adenylyl sulfate  (cytoplasm)
   Genes: cluster_2958

2. 3-phosphoadenosine-5-phosphosulfate reductase (r519), EC 1.8.4.8
   3'-phospho-5'-adenylyl sulfate + thioredoxin dithiol => sulfite + thioredoxin disulfide + adenosine 3',5'-bisphosphate  (cytoplasm)
   Genes: cluster_13321

3. Sulfite reductase (NADPH) (r520), EC 1.8.1.2
   sulfite + 3 NADPH => 3 H2O + H2S + 3 NADP(+)  (cytoplasm)
   Genes: cluster_1771 or cluster_1898 or cluster_391

4. Sulfite oxidase (r523), EC 1.8.3.1
   H2O + sulfite + oxygen => hydrogen peroxide + sulfate  (cytoplasm)
   Genes: cluster_3399 or cluster_5836

Genes: cluster_2958, cluster_13321, cluster_1771, cluster_1898, cluster_391, cluster_3399, cluster_5836